RNA biosynthesis > RNA polymerase II-dependent transcription > transcription elongation > PAF1C transcription initiation and elongation complex
Marchantia polymorpha, MapMan bin assignment (PLAZA 5.0)

Identifier: 15.3.5.1
Parent bin: RNA biosynthesis > RNA polymerase II-dependent transcription > transcription elongation
Child terms with annotated genes: RNA biosynthesis > RNA polymerase II-dependent transcription > transcription elongation > PAF1C transcription initiation and elongation complex > component ELF7/PAF1 (1); RNA biosynthesis > RNA polymerase II-dependent transcription > transcription elongation > PAF1C transcription initiation and elongation complex > component VIP4/LEO1 (1); RNA biosynthesis > RNA polymerase II-dependent transcription > transcription elongation > PAF1C transcription initiation and elongation complex > component VIP5/RTF1 (2); RNA biosynthesis > RNA polymerase II-dependent transcription > transcription elongation > PAF1C transcription initiation and elongation complex > component VIP6/CTR9 (1); RNA biosynthesis > RNA polymerase II-dependent transcription > transcription elongation > PAF1C transcription initiation and elongation complex > component CDC73/PHP (1); RNA biosynthesis > RNA polymerase II-dependent transcription > transcription elongation > PAF1C transcription initiation and elongation complex > component VIP3/SKI8 (1)

RNA biosynthesis > RNA polymerase II-dependent transcription > transcription elongation > PAF1C transcription initiation and elongation complex > component ELF7/PAF1 (1):
- Mapoly0123s0029

RNA biosynthesis > RNA polymerase II-dependent transcription > transcription elongation > PAF1C transcription initiation and elongation complex > component VIP4/LEO1 (1):
Mapoly0001s0516

RNA biosynthesis > RNA polymerase II-dependent transcription > transcription elongation > PAF1C transcription initiation and elongation complex > component VIP5/RTF1 (2):
- Mapoly0001s0024
- Mapoly0009s0176

RNA biosynthesis > RNA polymerase II-dependent transcription > transcription elongation > PAF1C transcription initiation and elongation complex > component VIP6/CTR9 (1):
Mapoly0010s0036

RNA biosynthesis > RNA polymerase II-dependent transcription > transcription elongation > PAF1C transcription initiation and elongation complex > component CDC73/PHP (1):
- Mapoly0001s0040

RNA biosynthesis > RNA polymerase II-dependent transcription > transcription elongation > PAF1C transcription initiation and elongation complex > component VIP3/SKI8 (1):
Mapoly0001s0052
